Organism: Rattus norvegicus (translated from human by orthology)

Regulation collected from pathway and interaction resources:
Signalling regulators without a cited paper, each inhibits [this gene product]: Fst [KEGG]
A6HQV2 induces transcription of [this gene product] [ExTRI, GEREDB, NTNU.Curated; PMID 16328026, 17035233]
A0A0G2JSI8 regulates transcription of [this gene product] [HTRIdb; PMID 20610535]
Bcl11a induces transcription of [this gene product] [Pavlidis2021; PMID 22491945]
Creb1 (Cyclic AMP-responsive element-binding protein 1) induces transcription of [this gene product] [ExTRI, NTNU.Curated; PMID 12813463]
Mef2c induces transcription of [this gene product] [Pavlidis2021; PMID 22161640]
Tbx2 represses transcription of [this gene product] [GOA; PMID 27720610]

Target: Frzb
Identifier: A6HMM9